(R)-mevalonate biosynthesis in Sakesphorus luctuosus

Class: Metabolic intermediate biosynthesis. Proteins placed by automatic annotation (unreviewed entries).

Sub-pathway: (R)-mevalonate from acetyl-CoA
Step 2 of 3: hydroxymethylglutaryl-CoA synthase (EC 2.3.3.10). Genes: Hmgcs2 (SAKLUC_R12467, A0A7K8YEM8), Hmgcs1 (SAKLUC_R07205, A0A7K8Z3G8)
  acetoacetyl-CoA + acetyl-CoA + H2O = (3S)-3-hydroxy-3-methylglutaryl-CoA + CoA + H(+) [RHEA:10188]
Step 3 of 3: hydroxymethylglutaryl-CoA reductase (NADPH) (EC 1.1.1.34). Genes: Hmgcr (SAKLUC_R11769, A0A7K8Z3B6)
  (R)-mevalonate + 2 NADP(+) + CoA = (3S)-3-hydroxy-3-methylglutaryl-CoA + 2 NADPH + 2 H(+) [RHEA:15989]
